One subsystem of EMBL GEMs bacterium A37T11, a genome-scale metabolic model of bacterium A37T11: 13 reactions and 10 genes.
The model file names no subsystems; reactions are grouped by the subsystem or pathway that their identifiers have in BiGG, VMH, KEGG or MetaCyc, so a group may be only a fragment of its pathway.

1. Allantoate amidinohydrolase  reversible, EC 3.5.3.4
   Allantoate + H2O <-> (-)-Ureidoglycolate + Urea  (cytosol)

2. Formimidoylglutamase, EC 3.5.3.8
   H+ + H2O + N-Formimidoyl-L-glutamate -> L-Glutamate + Formamide  (cytosol)
   Genes: WP_092390846.1

3. Histidinol-phosphate transaminase, EC 2.6.1.9
   L-Glutamate + 3-(Imidazol-4-yl)-2-oxopropyl phosphate -> 2-Oxoglutarate + L-Histidinol phosphate  (cytosol)
   Genes: WP_092389213.1 or WP_092391676.1

4. Histidinol-phosphatase, EC 3.1.3.15
   H2O + L-Histidinol phosphate -> L-Histidinol + Phosphate  (cytosol)
   Genes: WP_092389211.1

5. Histidinol dehydrogenase, EC 1.1.1.23
   H2O + L-Histidinol + 2 NAD+ -> 3 H+ + L-Histidine + 2 NADH  (cytosol)
   Genes: WP_092389215.1

6. Histidase r, EC 4.3.1.3
   L-Histidine -> Ammonium + Urocanate  (cytosol)
   Genes: WP_092391809.1

7. Urocanase, EC 4.2.1.49
   H2O + Urocanate -> 4-Imidazolone-5-propanoate  (cytosol)

8. Imidazoleglycerol-phosphate dehydratase, EC 4.2.1.19
   D-erythro-1-(Imidazol-4-yl)glycerol 3-phosphate -> H2O + 3-(Imidazol-4-yl)-2-oxopropyl phosphate  (cytosol)
   Genes: WP_092389211.1

9. Phosphoribosylpyrophosphate synthetase, EC 2.7.6.1
   ATP + Alpha-D-Ribose 5-phosphate <-> AMP + H+ + 5-Phospho-alpha-D-ribose 1-diphosphate  (cytosol)
   Genes: WP_092388925.1

10. ATP phosphoribosyltransferase, EC 2.4.2.17
   ATP + 5-Phospho-alpha-D-ribose 1-diphosphate -> Diphosphate + 1-(5-Phosphoribosyl)-ATP  (cytosol)
   Genes: WP_092389217.1

11. Phosphoribosyl-ATP pyrophosphatase, EC 3.6.1.31
   H2O + 1-(5-Phosphoribosyl)-ATP -> H+ + Diphosphate + 1-(5-Phosphoribosyl)-AMP  (cytosol)
   Genes: WP_092389202.1 or WP_092389215.1

12. Phosphoribosyl-AMP cyclohydrolase, EC 3.5.4.19
   H2O + 1-(5-Phosphoribosyl)-AMP -> 1-(5-Phosphoribosyl)-5-[(5-phosphoribosylamino)methylideneamino]imidazole-4-carboxamide  (cytosol)
   Genes: WP_092389202.1 or WP_092389215.1

13. 1-(5-phosphoribosyl)-5-[(5-phosphoribosylamino)methylideneamino)imidazole-4-carboxamide isomerase, EC 5.3.1.16
   1-(5-Phosphoribosyl)-5-[(5-phosphoribosylamino)methylideneamino]imidazole-4-carboxamide <-> 5-[(5-phospho-1-deoxyribulos-1-ylamino)methylideneamino]-1-(5-phosphoribosyl)imidazole-4-carboxamide  (cytosol)
   Genes: WP_092389207.1

Genes: WP_092389217.1, WP_092390846.1, WP_092391809.1, WP_092389215.1, WP_092389211.1, WP_092389213.1, WP_092391676.1, WP_092389202.1, WP_092389207.1, WP_092388925.1

Subsystem: Histidine metabolism